# Pag.A01G001720.5.v3.1
Organism: Populus alba x Populus glandulosa

Receptors in cell-cell communication lists:
Pag.A01G000967.1.v3.1: listed by PlantPhoneDB; from orthologs
Pag.A14G002007.1.v3.1: listed by PlantPhoneDB; from orthologs
Pag.A17G001501.1.v3.1: listed by PlantPhoneDB; from orthologs
Pag.B01G000835.1.v3.1: listed by PlantPhoneDB; from orthologs
Pag.B14G001881.1.v3.1: listed by PlantPhoneDB; from orthologs
Pag.B17G001542.1.v3.1: listed by PlantPhoneDB; from orthologs